EMBL GEMs Niabella soli DSM 19437 JS13 8 DSM 19437: Nucleotide Salvage Pathway
Organism: Niabella soli DSM 19437 JS13 8 DSM 19437
80 reactions and 41 genes.
The model file names no subsystems; reactions are grouped by the subsystem or pathway that their identifiers have in BiGG, VMH, KEGG or MetaCyc, so a group may be only a fragment of its pathway.

1. Adenylate kinase, EC 2.7.4.3
   AMP + ATP ⇌ 2 ADP  (cytosol)
   Genes: WP_008586655.1

2. Adentylate kinase (GTP), EC 2.7.4.4
   AMP + GTP ⇌ ADP + GDP  (cytosol)
   Genes: WP_008586655.1 or WP_008587778.1

3. ADPribose diphosphatase, EC 3.6.1.13
   ADPribose + H2O → AMP + 2 H+ + Alpha-D-Ribose 5-phosphate  (cytosol)
   Genes: WP_008582977.1 or WP_008583827.1 or WP_008586948.1

4. AMP nucleosidase, EC 3.2.2.4
   AMP + H2O → Adenine + Alpha-D-Ribose 5-phosphate  (cytosol)
   Genes: WP_008585827.1

5. Adenine deaminase, EC 3.5.4.2
   Adenine + H+ + H2O → Hypoxanthine + Ammonium  (cytosol)
   Genes: WP_008586090.1

6. Hypoxanthine phosphoribosyltransferase (Hypoxanthine), EC 2.4.2.8
   Hypoxanthine + 5-Phospho-alpha-D-ribose 1-diphosphate → IMP + Diphosphate  (cytosol)
   Genes: WP_008584163.1

7. 5'-nucleotidase (IMP), EC 3.1.3.5
   H2O + IMP → Inosine + Phosphate  (cytosol)
   Genes: WP_008588023.1

8. Purine-nucleoside phosphorylase (Inosine), EC 2.4.2.15
   Inosine + Phosphate ⇌ Hypoxanthine + Alpha-D-Ribose 1-phosphate  (cytosol)
   Genes: WP_025298554.1

9. Purine-nucleoside phosphorylase (Deoxyinosine), EC 2.4.2.4
   Deoxyinosine + Phosphate ⇌ 2-Deoxy-D-ribose 1-phosphate + Hypoxanthine  (cytosol)
   Genes: WP_025298554.1

10. Deoxyuridine phosphorylase, EC 2.4.2.4
   Deoxyuridine + Phosphate ⇌ 2-Deoxy-D-ribose 1-phosphate + Uracil  (cytosol)
   Genes: WP_025298554.1

11. Purine-nucleoside phosphorylase (Deoxyadenosine), EC 2.4.2.1
   Deoxyadenosine + Phosphate ⇌ 2-Deoxy-D-ribose 1-phosphate + Adenine  (cytosol)
   Genes: WP_025298554.1

12. Purine-nucleoside phosphorylase (Deoxyguanosine), EC 2.4.2.4
   Deoxyguanosine + Phosphate ⇌ 2-Deoxy-D-ribose 1-phosphate + Guanine  (cytosol)
   Genes: WP_025298554.1

13. Guanine deaminase, EC 3.5.4.3
   Guanine + H+ + H2O → Ammonium + Xanthine  (cytosol)
   Genes: WP_008587880.1

14. Purine-nucleoside phosphorylase (Xanthosine), EC 2.4.2.1
   Phosphate + Xanthosine ⇌ Alpha-D-Ribose 1-phosphate + Xanthine  (cytosol)
   Genes: WP_025298554.1

15. Purine-nucleoside phosphorylase (Adenosine), EC 2.4.2.1
   Adenosine + Phosphate ⇌ Adenine + Alpha-D-Ribose 1-phosphate  (cytosol)
   Genes: WP_025298554.1

16. Purine-nucleoside phosphorylase (Guanosine), EC 2.4.2.15
   Guanosine + Phosphate ⇌ Guanine + Alpha-D-Ribose 1-phosphate  (cytosol)
   Genes: WP_025298554.1

17. Guanine phosphoribosyltransferase, EC 2.4.2.8
   Guanine + 5-Phospho-alpha-D-ribose 1-diphosphate → GMP + Diphosphate  (cytosol)
   Genes: WP_008584163.1

18. Guanylate kinase (GMP:ATP), EC 2.7.4.8
   ATP + GMP ⇌ ADP + GDP  (cytosol)
   Genes: WP_008587778.1

19. 5'-nucleotidase (GMP), EC 3.1.3.5
   GMP + H2O → Guanosine + Phosphate  (cytosol)
   Genes: WP_008588023.1

20. Xanthine phosphoribosyltransferase, EC 2.4.2.8
   5-Phospho-alpha-D-ribose 1-diphosphate + Xanthine → Diphosphate + Xanthosine 5'-phosphate  (cytosol)
   Genes: WP_008584163.1

21. 5'-nucleotidase (XMP), EC 3.1.3.5
   H2O + Xanthosine 5'-phosphate → Phosphate + Xanthosine  (cytosol)
   Genes: WP_008588023.1

22. Uracil phosphoribosyltransferase, EC 2.4.2.9
   5-Phospho-alpha-D-ribose 1-diphosphate + Uracil → Diphosphate + UMP  (cytosol)
   Genes: WP_008581865.1 or WP_008584300.1 or WP_008585546.1

23. 5'-nucleotidase (UMP), EC 3.1.3.5
   H2O + UMP → Phosphate + Uridine  (cytosol)
   Genes: WP_008586732.1 or WP_008588023.1

24. UMP kinase, EC 2.7.4.4
   ATP + UMP ⇌ ADP + UDP  (cytosol)
   Genes: WP_008581861.1 or WP_008586035.1

25. Ap4A synthetase, EC 2.7.7
   2 ATP + H+ → P1,P4-Bis(5'-adenosyl) tetraphosphate + Diphosphate  (cytosol)
   Genes: WP_025298996.1

26. Ap4A hydrolase, EC 3.6.1.41
   P1,P4-Bis(5'-adenosyl) tetraphosphate + H2O → 2 ADP + 2 H+  (cytosol)

27. ATP amine hydrolysis (spontaneous), EC 3.5.4.18
   ATP + H+ + H2O → ITP + Ammonium  (cytosol)
   Genes: none (spontaneous)

28. Adentylate kinase (ITP)
   AMP + ITP ⇌ ADP + IDP  (cytosol)
   Genes: WP_008586655.1

29. Nucleoside-triphosphatase (ITP), EC 3.6.1.5
   H2O + ITP → H+ + IDP + Phosphate  (cytosol)
   Genes: WP_008586008.1

30. Nucleoside triphosphate pyrophosphorylase (itp), EC 3.6.1.8
   H2O + ITP → H+ + IMP + Diphosphate  (cytosol)
   Genes: WP_008582639.1 or WP_008584312.1

31. Cytosine deaminase, EC 3.5.4.1
   Cytosine + H+ + H2O → Ammonium + Uracil  (cytosol)
   Genes: WP_008582290.1 or WP_008587966.1 or WP_044046641.1

32. Cytidylate kinase (CMP), EC 2.7.4.25
   ATP + CMP ⇌ ADP + CDP  (cytosol)
   Genes: WP_008581861.1

33. Nucleoside-diphosphate kinase (ATP:CDP), EC 2.7.4.6
   ATP + CDP ⇌ ADP + CTP  (cytosol)
   Genes: WP_008583210.1

34. Nucleoside-triphosphatase (CTP), EC 3.6.1.5
   CTP + H2O → CDP + H+ + Phosphate  (cytosol)
   Genes: WP_008586008.1

35. Ribonucleoside-diphosphate reductase (CDP), EC 1.17.4.1
   CDP + Reduced thioredoxin → DCDP + H2O + Oxidized thioredoxin  (cytosol)
   Genes: WP_008582267.1 or WP_008586214.1 or WP_008588503.1

36. Cytidylate kinase (dCMP), EC 2.7.4.25
   ATP + DCMP ⇌ ADP + DCDP  (cytosol)
   Genes: WP_008581861.1

37. Nucleoside-diphosphate kinase (ATP:dCDP), EC 2.7.4.6
   ATP + DCDP ⇌ ADP + DCTP  (cytosol)
   Genes: WP_008583210.1

38. Nucleoside triphosphate pyrophosphorylase (dctp), EC 3.6.1.65
   DCTP + H2O → DCMP + H+ + Diphosphate  (cytosol)
   Genes: WP_008582639.1

39. 5'-nucleotidase (dCMP), EC 3.1.3.89
   DCMP + H2O → Deoxycytidine + Phosphate  (cytosol)
   Genes: WP_008588023.1

40. Nucleoside triphosphate pyrophosphorylase (ctp), EC 3.6.1.8
   CTP + H2O → CMP + H+ + Diphosphate  (cytosol)
   Genes: WP_008582639.1

41. Diguanylate cyclase
   2 GTP → 2 Diphosphate + Cyclic diguanosine monophosphate  (cytosol)
   Genes: WP_008583039.1 or WP_008583664.1 or WP_008585366.1 or WP_025299160.1

42. GTP amine hydrolysis (spontaneous)
   GTP + H+ + H2O → Ammonium + XTP  (cytosol)
   Genes: none (spontaneous)

43. Nucleoside triphosphate pyrophosphorylase (xtp), EC 3.6.1.66
   H2O + XTP → H+ + Diphosphate + Xanthosine 5'-phosphate  (cytosol)
   Genes: WP_008584312.1

44. Linear diguanylate phosphodiesterase
   H2O + 5-Phosphoguanylyl(3->5)guanosine → 2 GMP + H+  (cytosol)

45. Nucleoside-diphosphate kinase (ATP:GDP), EC 2.7.4.6
   ATP + GDP ⇌ ADP + GTP  (cytosol)
   Genes: WP_008583210.1

46. Nucleoside-diphosphate kinase (ATP:UDP), EC 2.7.4.6
   ATP + UDP ⇌ ADP + UTP  (cytosol)
   Genes: WP_008583210.1

47. Nucleoside triphosphate pyrophosphorylase (utp), EC 3.6.1.8
   H2O + UTP → H+ + Diphosphate + UMP  (cytosol)
   Genes: WP_008582639.1

48. Nicotinate-nucleotide adenylyltransferase, EC 2.7.7.18
   ATP + H+ + Nicotinate D-ribonucleotide ⇌ Deamino-NAD+ + Diphosphate  (cytosol)
   Genes: WP_008586940.1

49. 5'-nucleotidase (CMP), EC 3.1.3.91
   CMP + H2O → Cytidine + Phosphate  (cytosol)
   Genes: WP_008588023.1

50. Cytidine deaminase, EC 3.5.4.5
   Cytidine + H+ + H2O → Ammonium + Uridine  (cytosol)
   Genes: WP_008582942.1

51. 5'-nucleotidase (AMP), EC 3.1.3.5
   AMP + H2O → Adenosine + Phosphate  (cytosol)
   Genes: WP_008588023.1

52. Adenosine kinase, EC 2.7.1.74
   Adenosine + ATP → ADP + AMP + H+  (cytosol)
   Genes: WP_008585786.1 or WP_008586655.1 or WP_025299082.1

53. Nucleoside-triphosphatase (GTP), EC 3.6.5.6
   GTP + H2O → GDP + H+ + Phosphate  (cytosol)
   Genes: WP_008586008.1

54. Nucleoside triphosphate pyrophosphorylase (gtp), EC 3.6.1.8
   GTP + H2O → GMP + H+ + Diphosphate  (cytosol)
   Genes: WP_008582639.1 or WP_008582894.1

55. Nucleoside triphosphate pyrophosphorylase (atp), EC 3.6.1.8
   ATP + H2O → AMP + H+ + Diphosphate  (cytosol)
   Genes: WP_008582639.1

56. Ribonucleoside-diphosphate reductase (ADP), EC 1.17.4.1
   ADP + Reduced thioredoxin → DADP + H2O + Oxidized thioredoxin  (cytosol)
   Genes: WP_008582267.1 or WP_008586214.1 or WP_008588503.1

57. Deoxyadenylate kinase, EC 2.7.4.3
   ATP + DAMP ⇌ ADP + DADP  (cytosol)
   Genes: WP_008586015.1 or WP_008586655.1

58. Nucleoside-diphosphate kinase (ATP:dADP), EC 2.7.4.6
   ATP + DADP ⇌ ADP + DATP  (cytosol)
   Genes: WP_008583210.1

59. DATP amine hydrolysis (spontaneous)
   DATP + H+ + H2O → DITP + Ammonium  (cytosol)
   Genes: none (spontaneous)

60. Nucleoside triphosphate pyrophosphorylase (ditp), EC 3.6.1.66
   DITP + H2O → DIMP + H+ + Diphosphate  (cytosol)
   Genes: WP_008582639.1 or WP_008584312.1

61. 5'-nucleotidase (dIMP)
   DIMP + H2O → Deoxyinosine + Phosphate  (cytosol)

62. Nucleoside triphosphate pyrophosphorylase (datp), EC 3.6.1.19
   DATP + H2O → DAMP + H+ + Diphosphate  (cytosol)
   Genes: WP_008582639.1

63. 5'-nucleotidase (dAMP), EC 3.1.3.89
   DAMP + H2O → Deoxyadenosine + Phosphate  (cytosol)
   Genes: WP_008588023.1

64. Ribonucleoside-diphosphate reductase (GDP), EC 1.17.4.1
   GDP + Reduced thioredoxin → DGDP + H2O + Oxidized thioredoxin  (cytosol)
   Genes: WP_008582267.1 or WP_008586214.1 or WP_008588503.1

65. Deoxyguanylate kinase (dGMP:ATP), EC 2.7.4.8
   ATP + DGMP ⇌ ADP + DGDP  (cytosol)
   Genes: WP_008587778.1

66. Nucleoside-diphosphate kinase (ATP:dGDP), EC 2.7.4.6
   ATP + DGDP ⇌ ADP + DGTP  (cytosol)
   Genes: WP_008583210.1

67. Nucleoside triphosphate pyrophosphorylase (dgtp), EC 3.6.1.19
   DGTP + H2O → DGMP + H+ + Diphosphate  (cytosol)
   Genes: WP_008582639.1 or WP_008582894.1

68. 5'-nucleotidase (dGMP), EC 3.1.3.89
   DGMP + H2O → Deoxyguanosine + Phosphate  (cytosol)
   Genes: WP_008588023.1

69. Ribonucleoside-diphosphate reductase (UDP), EC 1.17.4.1
   Reduced thioredoxin + UDP → DUDP + H2O + Oxidized thioredoxin  (cytosol)
   Genes: WP_008582267.1 or WP_008586214.1 or WP_008588503.1

70. Nucleoside-diphosphate kinase (ATP:dUDP), EC 2.7.4.6
   ATP + DUDP ⇌ ADP + DUTP  (cytosol)
   Genes: WP_008583210.1

71. DUTP diphosphatase, EC 3.6.1.23
   DUTP + H2O → DUMP + H+ + Diphosphate  (cytosol)
   Genes: WP_008582639.1 or WP_008585813.1

72. 5'-nucleotidase (dUMP), EC 3.1.3.89
   DUMP + H2O → Deoxyuridine + Phosphate  (cytosol)
   Genes: WP_008586732.1 or WP_008588023.1

73. Deoxyuridine kinase (ATP:Deoxyuridine), EC 2.7.1.21
   ATP + Deoxyuridine → ADP + DUMP + H+  (cytosol)
   Genes: WP_008584825.1

74. Thymidylate synthase, EC 2.1.1.45
   DUMP + 5,10-Methylenetetrahydrofolate → 7,8-Dihydrofolate + DTMP  (cytosol)
   Genes: WP_008583482.1

75. DTMP kinase, EC 2.7.4.9
   ATP + DTMP ⇌ ADP + DTDP  (cytosol)

76. Nucleoside-diphosphate kinase (ATP:dTDP), EC 2.7.4.6
   ATP + DTDP ⇌ ADP + DTTP  (cytosol)
   Genes: WP_008583210.1

77. Nucleoside triphosphate pyrophosphorylase (dttp), EC 3.6.1.19
   DTTP + H2O → DTMP + H+ + Diphosphate  (cytosol)
   Genes: WP_008582639.1

78. 5'-nucleotidase (dTMP), EC 3.1.3.89
   DTMP + H2O → Phosphate + Thymidine  (cytosol)
   Genes: WP_008586732.1 or WP_008588023.1

79. Thymidine kinase (ATP:thymidine), EC 2.7.1.21
   ATP + Thymidine → ADP + DTMP + H+  (cytosol)
   Genes: WP_008584825.1

80. Uridylate kinase (dUMP), EC 2.7.4.9
   ATP + DUMP ⇌ ADP + DUDP  (cytosol)
   Genes: WP_008581861.1